Organism: Saccharum spontaneum
Source: WildsugarcaneCyc enzyme list, placed on PMN pathways by enzyme name (computationally predicted pathway/genome database)

Steps:
1. UDP-α-D-xylose <=> UDP-β-L-arabinopyranose (EC 5.1.3.5)
   enzyme: UDP-xylose 4-epimerase, encoded by SSPON.01G0038650-3D, SSPON.01G0038650-1B, SSPON.05G0023240-1B, SSPON.05G0023240-1P, SSPON.05G0023240-2C, SSPON.01G0038650-2C, SSPON.02G0052240-1C, SSPON.02G0052240-2D

Genes (8): SSPON.01G0038650-3D, SSPON.01G0038650-1B, SSPON.05G0023240-1B, SSPON.05G0023240-1P, SSPON.05G0023240-2C, SSPON.01G0038650-2C, SSPON.02G0052240-1C, SSPON.02G0052240-2D

This is the pathway UDP-β-L-arabinose biosynthesis I (from UDP-α-D-xylose)

Identifier: PWY-63
Synonyms: UDP-L-arabinose biosynthesis (de novo synthesis); UDP-L-arabinose biosynthesis I (from UDP-xylose)
Pathway class: UDP-sugar Biosynthesis
Part of: UDP-sugars interconversion
Linked pathways: UDP-α-D-xylose -> UDP-α-D-xylose biosynthesis
Evidence in the reference record: computational

Summary (from the reference record of this pathway):
General Information: L-Arabinose, the 4-epimer of D-xylose, is a monosaccharide found primarily in plants. It is mainly present in cell wall polymers such as pectic (rhamnogalacturonan I, rhamnogalacturonan II) and hemicellulosic (xylan, xyloglucan) components, as well as in the glycosyl-moieties of proteins such as arabinogalactan proteins and extensions [PMID 10517829, 10640355]. Although little is known of the incorporation of arabinose into these polymers or the contribution of the arabinosyl-substituents to the functions of the wall polymers, it has been demonstrated that arabinose-containing polymers are derived from UDP-L-arabinose, the activated sugar used by arabinosyltransferases. The formation of UDP-L-arabinose occurs via two routes: a) the de novo synthesis route (this pathway) involves the epimerisation of UDP-D-xylose by a UDP-D-xylose 4-epimerase, and b) a salvage pathway leading to the formation of UDP-L-arabinose from free arabinose (UDP-β-L-arabinose biosynthesis II (from β-L-arabinose)). Key Notes on the Enzymes: Few UDP-D-xylose 4-epimerases have been described in the literature although this enzymatic activity has been described for several plants [PMID 192218, 192219, 13821949, 5483919]. One has been purified from wheat germ extract. When the enzymatic activity of this enzyme was tested, the reversible conversion of UDP-L-arabinose (UDP-L-Ara) to UDP-D-xylose (UDP-D-Xyl) was achieved with an equilibrium constant of 1.25 [PMID 5483919]. More recently, the Arabidopsis thaliana MUR4 mutant was described which was shown to be affected in its ability to epimerize UDP-D-Xyl to UDP-L-Ara [PMID 10517829, 12566589]. Although the MUR4 protein was expressed in transgenic yeast cells and shown to possess UDP-D-xylose 4-epimerase activity, the corresponding enzyme has not yet been fully purified. Important Note: In cell wall the majority of arabinose is in a furanose, not pyranose, configuration.
